Organism: Tychaedon coryphoeus. Proteins placed by automatic annotation (unreviewed entries).

Member: 3-hydroxyacyl-[acyl-carrier-protein] dehydratase (EC 4.2.1.59); 3-oxoacyl-[acyl-carrier-protein] reductase (EC 1.1.1.100); beta-ketoacyl-[acyl-carrier-protein] synthase I (EC 2.3.1.41); [acyl-carrier-protein] S-malonyltransferase (EC 2.3.1.39); enoyl-[acyl-carrier-protein] reductase (NADPH, Re-specific) (EC 1.3.1.39); enoyl-[acyl-carrier-protein] reductase (EC 1.3.1.104); [acyl-carrier-protein] S-acetyltransferase (EC 2.3.1.38); oleoyl-[acyl-carrier-protein] hydrolase (EC 3.1.2.14). Genes: Fasn (CERCOR_R03966, A0A851RLY2)
  a (3R)-hydroxyacyl-[ACP] = a (2E)-enoyl-[ACP] + H2O [RHEA:13097]
  (3R)-hydroxydecanoyl-[ACP] = (2E)-decenoyl-[ACP] + H2O [RHEA:41860]
  a (3R)-hydroxyacyl-[ACP] + NADP(+) = a 3-oxoacyl-[ACP] + NADPH + H(+) [RHEA:17397]
  a fatty acyl-[ACP] + malonyl-[ACP] + H(+) = a 3-oxoacyl-[ACP] + holo-[ACP] + CO2 [RHEA:22836]
  holo-[ACP] + malonyl-CoA = malonyl-[ACP] + CoA [RHEA:41792]
  dodecanoyl-[ACP] + malonyl-[ACP] + H(+) = 3-oxotetradecanoyl-[ACP] + holo-[ACP] + CO2 [RHEA:41884]
  tetradecanoyl-[ACP] + malonyl-[ACP] + H(+) = 3-oxohexadecanoyl-[ACP] + holo-[ACP] + CO2 [RHEA:41900]
  decanoyl-[ACP] + malonyl-[ACP] + H(+) = 3-oxododecanoyl-[ACP] + holo-[ACP] + CO2 [RHEA:41868]
  hexanoyl-[ACP] + malonyl-[ACP] + H(+) = 3-oxooctanoyl-[ACP] + holo-[ACP] + CO2 [RHEA:41836]
  octanoyl-[ACP] + malonyl-[ACP] + H(+) = 3-oxodecanoyl-[ACP] + holo-[ACP] + CO2 [RHEA:41852]
  butanoyl-[ACP] + malonyl-[ACP] + H(+) = 3-oxohexanoyl-[ACP] + holo-[ACP] + CO2 [RHEA:41820]
  a 2,3-saturated acyl-[ACP] + NADP(+) = a (2E)-enoyl-[ACP] + NADPH + H(+) [RHEA:22564]
  (3R)-hydroxyhexadecanoyl-[ACP] = (2E)-hexadecenoyl-[ACP] + H2O [RHEA:41908]
  (3R)-hydroxydodecanoyl-[ACP] = (2E)-dodecenoyl-[ACP] + H2O [RHEA:41876]
  3-oxobutanoyl-[ACP] + NADPH + H(+) = (3R)-hydroxybutanoyl-[ACP] + NADP(+) [RHEA:41804]
  (2E)-butenoyl-[ACP] + NADPH + H(+) = butanoyl-[ACP] + NADP(+) [RHEA:41812]
  (3R)-hydroxyoctanoyl-[ACP] = (2E)-octenoyl-[ACP] + H2O [RHEA:41844]
  3-oxohexadecanoyl-[ACP] + NADPH + H(+) = (3R)-hydroxyhexadecanoyl-[ACP] + NADP(+) [RHEA:41904]
  (3R)-hydroxyhexanoyl-[ACP] = (2E)-hexenoyl-[ACP] + H2O [RHEA:41828]
  3-oxodecanoyl-[ACP] + NADPH + H(+) = (3R)-hydroxydecanoyl-[ACP] + NADP(+) [RHEA:41856]
  (3R)-hydroxytetradecanoyl-[ACP] = (2E)-tetradecenoyl-[ACP] + H2O [RHEA:41892]
  3-oxohexanoyl-[ACP] + NADPH + H(+) = (3R)-hydroxyhexanoyl-[ACP] + NADP(+) [RHEA:41824]
  hexadecanoyl-[ACP] + malonyl-[ACP] + H(+) = 3-oxooctadecanoyl-[ACP] + holo-[ACP] + CO2 [RHEA:41916]
  3-oxooctanoyl-[ACP] + NADPH + H(+) = (3R)-hydroxyoctanoyl-[ACP] + NADP(+) [RHEA:41840]
  (3R)-hydroxybutanoyl-[ACP] = (2E)-butenoyl-[ACP] + H2O [RHEA:41808]
  acetyl-[ACP] + malonyl-[ACP] + H(+) = 3-oxobutanoyl-[ACP] + holo-[ACP] + CO2 [RHEA:41800]
  3-oxotetradecanoyl-[ACP] + NADPH + H(+) = (3R)-hydroxytetradecanoyl-[ACP] + NADP(+) [RHEA:41888]
  (2E)-decenoyl-[ACP] + NADPH + H(+) = decanoyl-[ACP] + NADP(+) [RHEA:41864]
  (2E)-dodecenoyl-[ACP] + NADPH + H(+) = dodecanoyl-[ACP] + NADP(+) [RHEA:41880]
  (2E)-octadecenoyl-[ACP] + NADPH + H(+) = octadecanoyl-[ACP] + NADP(+) [RHEA:41928]
  (2E)-octenoyl-[ACP] + NADPH + H(+) = octanoyl-[ACP] + NADP(+) [RHEA:41848]
  (3R)-hydroxyoctadecanoyl-[ACP] = (2E)-octadecenoyl-[ACP] + H2O [RHEA:41924]
  holo-[ACP] + acetyl-CoA = acetyl-[ACP] + CoA [RHEA:41788]
  tetradecanoyl-[ACP] + H2O = tetradecanoate + holo-[ACP] + H(+) [RHEA:30123]
  3-oxooctadecanoyl-[ACP] + NADPH + H(+) = (3R)-hydroxyoctadecanoyl-[ACP] + NADP(+) [RHEA:41920]
  (2E)-tetradecenoyl-[ACP] + NADPH + H(+) = tetradecanoyl-[ACP] + NADP(+) [RHEA:41896]
  3-oxododecanoyl-[ACP] + NADPH + H(+) = (3R)-hydroxydodecanoyl-[ACP] + NADP(+) [RHEA:41872]
  (2E)-hexenoyl-[ACP] + NADPH + H(+) = hexanoyl-[ACP] + NADP(+) [RHEA:41832]
  (2E)-hexadecenoyl-[ACP] + NADPH + H(+) = hexadecanoyl-[ACP] + NADP(+) [RHEA:41912]
  hexadecanoyl-[ACP] + H2O = hexadecanoate + holo-[ACP] + H(+) [RHEA:41932]
Member: [acyl-carrier-protein] S-malonyltransferase (EC 2.3.1.39). Genes: Mcat (CERCOR_R05302, A0A851R5U4)
  holo-[ACP] + malonyl-CoA = malonyl-[ACP] + CoA [RHEA:41792]
Member: very-long-chain (3R)-3-hydroxyacyl-CoA dehydratase (EC 4.2.1.134). Genes: Hacd2 (CERCOR_R03508, A0A851QPY2), Hacd3 (CERCOR_R08913, A0A851QZD6), Hacd1 (CERCOR_R02683, A0A851RAE5), Hacd4 (CERCOR_R05533, A0A851RGV6)
  a very-long-chain (3R)-3-hydroxyacyl-CoA = a very-long-chain (2E)-enoyl-CoA + H2O [RHEA:45812]
  (3R)-hydroxyhexadecanoyl-CoA = (2E)-hexadecenoyl-CoA + H2O [RHEA:39159]

Pathway: fatty acid biosynthesis (lipid metabolism) in Tychaedon coryphoeus.
